Organism: Chryseobacterium taklimakanense. Proteins placed by automatic annotation (unreviewed entries).

Sub-pathway: L-homocysteine from S-adenosyl-L-homocysteine
Step 1 of 1: adenosylhomocysteinase (EC 3.13.2.1). Genes: ahcY (SAMEA4412677_00701, A0A239WT79)
  S-adenosyl-L-homocysteine + H2O = L-homocysteine + adenosine [RHEA:21708]

Pathway: L-homocysteine biosynthesis (amino-acid biosynthesis) in Chryseobacterium taklimakanense.
